Organism: Mus musculus (translated from human by orthology)
Evidence: text mining, prediction, high-throughput screens or automatic expansion of pathway diagrams; not curated as such by hand

Text-mined or predicted regulation:
1. Esr1 (Estrogen receptor) regulates transcription of [this gene product] [HTRIdb, PAZAR, DoRothEA confidence D; PMID 18414489]
2. Transcription factors without a cited paper, each regulates transcription of [this gene product]: Atf1, Bhlhe40, Crem, Ebf1, Foxk2, Foxp2, Hbp1, Klf1, Klf9, Maf, Mnt, Mxi1, Pax5, Rbpj, Rela, Snai2, Sp4, Stat5b, Tbp, Thap1, Usf1, Usf2, Zc3h8 [ReMap, DoRothEA confidence D]; Cebpa, Ets1, Foxa1, Spi1, Tfap2c [PAZAR, DoRothEA confidence D]; Ctcf [ENCODE-distal, PAZAR, DoRothEA confidence D]; Egr1 [PAZAR, ReMap, DoRothEA confidence B]; Fos, Gata2, Gata3 [JASPAR, PAZAR, DoRothEA confidence C]; Klf13 [JASPAR, ReMap, DoRothEA confidence C]; Kmt2b, Tcf3 [ARACNe-GTEx, ReMap, DoRothEA confidence C]; Nfe2 [HOCOMOCO, ReMap, DoRothEA confidence C]; Rad21 [ENCODE-distal]

Target: Pisd
Identifier: D3Z0X7